Organism: Amphiprion percula. Proteins placed by automatic annotation (unreviewed entries).

Member: aldose 1-epimerase (EC 5.1.3.3). Genes: ENSAPEG00000002008.1 (A0A3P8RRV7)
  alpha-D-glucose = beta-D-glucose [RHEA:10264]
  alpha-D-galactose = beta-D-galactose [RHEA:28675]
Member: UDP-glucose--hexose-1-phosphate uridylyltransferase (EC 2.7.7.12). Genes: ENSAPEG00000004017.1 (A0A3P8RZY5)
  alpha-D-galactose 1-phosphate + UDP-alpha-D-glucose = alpha-D-glucose 1-phosphate + UDP-alpha-D-galactose [RHEA:13989]
Member: UDP-glucose 4-epimerase (EC 5.1.3.2); UDP-N-acetylglucosamine 4-epimerase (EC 5.1.3.7). Genes: ENSAPEG00000019372.1 (A0A3P8TMK3)
  UDP-alpha-D-glucose = UDP-alpha-D-galactose [RHEA:22168]
  UDP-N-acetyl-alpha-D-glucosamine = UDP-N-acetyl-alpha-D-galactosamine [RHEA:20517]

Pathway: galactose metabolism (carbohydrate metabolism) in Amphiprion percula.
